Pathway: D-Amino acid metabolism - Prauserella marina
KEGG pathway pmad00470
Organism: Prauserella marina (Prokaryotes > Bacteria > Actinomycetota > Prauserella)
The steps and any description are KEGG's general ones. This genome's genes are matched to them by orthology.
Class: Metabolism > Metabolism of other amino acids

## Reactions
L-Alanine <=> D-Alanine (R00401, EC 5.1.1.1). Catalysed by alanine racemase: BAY61_03030.
D-Alanine => D-Alanyl-D-alanine. ATP + 2 D-Alanine <=> ADP + Orthophosphate + D-Alanyl-D-alanine (R01150, EC 6.3.2.4). Catalysed by D-alanine-D-alanine ligase: BAY61_06445, BAY61_31675.
D-Glutamine => D-Glutamate. D-Glutamine + H2O <=> D-Glutamate + Ammonia (R01579, EC 3.5.1.2). Catalysed by phosphoribosylformylglycinamidine synthase subunit PurQ / glutaminase: BAY61_30585.
D-Glutamate => UDP-N-acetylmuramoyl-L-alanyl-D-glutamate. ATP + UDP-N-acetylmuramoyl-L-alanine + D-Glutamate <=> ADP + Orthophosphate + UDP-N-acetylmuramoyl-L-alanyl-D-glutamate (R02783, EC 6.3.2.9). Catalysed by UDP-N-acetylmuramoylalanine--D-glutamate ligase: murD (BAY61_23325).
N-Acetyl-D-glutamate <=> N-Acetyl-L-glutamate (R13097, EC 5.1.1.25). Catalysed by L-Ala-D/L-Glu epimerase / N-acetyl-D-glutamate racemase: BAY61_01705, BAY61_14260.
L-Glutamate <=> D-Glutamate (R00260, EC 5.1.1.3). Catalysed by glutamate racemase: BAY61_25235.
D-Phenylalanine => Phenylpyruvate. D-Phenylalanine + H2O + Quinone <=> Phenylpyruvate + Ammonia + Hydroquinone (R01374, EC 1.4.5.1). Catalysed by D-amino-acid dehydrogenase: BAY61_05215, BAY61_08275.
LL-2,6-Diaminoheptanedioate <=> meso-2,6-Diaminoheptanedioate (R02735, EC 5.1.1.7). Catalysed by diaminopimelate epimerase: BAY61_23575.
meso-2,6-Diaminoheptanedioate => L-Lysine. meso-2,6-Diaminoheptanedioate <=> L-Lysine + CO2 (R00451, EC 4.1.1.20). Catalysed by diaminopimelate decarboxylase: BAY61_13300, BAY61_25565.
